MapMan bin: RNA processing > organelle machinery > RNA modification > C-to-U RNA editing > PPR-type RNA editing factor activities > RNA editing factor (MEF29)
Species: Salvia bowleyana
Database: MapMan bin assignment (PLAZA 5.0)
Identifier: 16.11.3.3.4.22
Parent bin: RNA processing > organelle machinery > RNA modification > C-to-U RNA editing > PPR-type RNA editing factor activities

Genes assigned to this bin (1):
- SalBow1G4358
